A KEGG organism pathway
Organism: Cellulomonas fengjieae (Prokaryotes > Bacteria > Actinomycetota > Cellulomonas)
Genes are placed on KEGG's reference pathway by orthology. The organism may not use every step.

[Reactions]
* Digalactosylceramide => Galactosylceramide. Digalactosylceramide + H2O <=> Galactosylceramide + D-Galactose (R04019, EC 3.2.1.22). Catalysed by alpha-galactosidase: KG102_04110, KG102_09755, KG102_17995.
* Lactosylceramide => Glucosylceramide. Lactosylceramide + H2O <=> Glucosylceramide + D-Galactose (R03355, EC 3.2.1.23). Catalysed by beta-galactosidase: KG102_18015.
* Gangliotriaosylceramide-II3 sulfate => Lactosylceramide sulfate. Gangliotriaosylceramide-II3 sulfate + H2O <=> Lactosylceramide sulfate + N-Acetyl-D-galactosamine (R12963, EC 3.2.1.52). Catalysed by hexosaminidase: KG102_02900.
* Globoside => alpha-D-Galactosyl-(1->4)-beta-D-galactosyl-(1->4)-beta-D-glucosyl-(1<->1)-ceramide. alpha-D-Galactosyl-(1->4)-beta-D-galactosyl-(1->4)-beta-D-glucosyl-(1<->1)-ceramide + N-Acetyl-D-galactosamine <=> Globoside + H2O (R04184, EC 3.2.1.52). Catalysed by hexosaminidase: KG102_02900.
* alpha-D-Galactosyl-(1->4)-beta-D-galactosyl-(1->4)-beta-D-glucosyl-(1<->1)-ceramide => Lactosylceramide. alpha-D-Galactosyl-(1->4)-beta-D-galactosyl-(1->4)-beta-D-glucosyl-(1<->1)-ceramide + H2O <=> D-Galactose + Lactosylceramide (R03618, EC 3.2.1.22). Catalysed by alpha-galactosidase: KG102_04110, KG102_09755, KG102_17995.
* N-Acetyl-D-galactosaminyl-(N-acetylneuraminyl)-D-galactosyl-D-glucosylceramide => GM3. N-Acetyl-D-galactosaminyl-(N-acetylneuraminyl)-D-galactosyl-D-glucosylceramide + H2O <=> GM3 + N-Acetyl-D-galactosamine (R04586, EC 3.2.1.52). Catalysed by hexosaminidase: KG102_02900.
* GA2 => Lactosylceramide. GA2 + H2O <=> Lactosylceramide + N-Acetyl-D-galactosamine (R03492, EC 3.2.1.52). Catalysed by hexosaminidase: KG102_02900.

Name of this pathway: Sphingolipid metabolism - Cellulomonas fengjieae
KEGG pathway cfen00600
Class: Metabolism > Lipid metabolism
